EMBL GEMs Spirosoma montaniterrae DY10: Oxidative Phosphorylation
Organism: Spirosoma montaniterrae DY10
10 reactions and 19 genes.
The model file names no subsystems; reactions are grouped by the subsystem or pathway that their identifiers have in BiGG, VMH, KEGG or MetaCyc, so a group may be only a fragment of its pathway.

reaction | equation | compartment | EC | gene rule | PMID
CA2abc: Calcium transport via ABC system | ATP [cytosol] + H2O [cytosol] + Calcium [extracellular space] → ADP [cytosol] + Calcium [cytosol] + H+ [cytosol] + Phosphate [cytosol] | several | 3.6.3.8 | WP_077131546.1 | -
FDH2: Formate dehydrogenase (quinone-8: 2 protons) | Formate [cytosol] + 3 H+ [cytosol] + Ubiquinone-8 [cytosol] → CO2 [cytosol] + Ubiquinol-8 [cytosol] + 2 H+ [extracellular space] | several | 1.2.2.1 | WP_077130672.1 | -
GLCDe: Glucose dehydrogenase (ubiquinone-8 as acceptor) | Ubiquinone-8 [cytosol] + D-Glucose [extracellular space] + H2O [extracellular space] → Ubiquinol-8 [cytosol] + D-Gluconate [extracellular space] + H+ [extracellular space] | several | - | WP_077131275.1 | -
GLCDpp: Glucose dehydrogenase (ubiquinone-8 as acceptor) (periplasm) | Ubiquinone-8 [cytosol] + D-Glucose [periplasm] + H2O [periplasm] → Ubiquinol-8 [cytosol] + D-Gluconate [periplasm] + H+ [periplasm] | several | - | WP_077130431.1 or WP_077131275.1 or WP_077133191.1 | -
NADH5: NADH dehydrogenase (ubiquinone-8 ) | H+ + NADH + Ubiquinone-8 → NAD+ + Ubiquinol-8 | cytosol | - | WP_083732869.1 | -
NADPHQR2: NADPH Quinone Reductase (Ubiquinone-8) | H+ + NADPH + Ubiquinone-8 → NADP+ + Ubiquinol-8 | cytosol | - | WP_077129611.1 | -
NTRIR2x: Nitrite Reductase (NADH) | 5 H+ + 3 NADH + Nitrite → 2 H2O + 3 NAD+ + Ammonium | cytosol | 1.7.1.4 | WP_077133245.1 and WP_077133246.1 | -
QRr | H+ + NADPH + Ubiquinone → NADP+ + Ubiquinol | cytosol | - | WP_077129464.1 | -
TRDR: Thioredoxin reductase (NADPH) | H+ + NADPH + Oxidized thioredoxin → NADP+ + Reduced thioredoxin | cytosol | 1.8.1.9 | WP_077129310.1 or WP_077129617.1 or WP_077130109.1 or WP_077130761.1 or WP_077132020.1 or WP_077132274.1 or WP_077132566.1 or WP_077132808.1 or (WP_077130109.1 and WP_077130761.1) or (WP_077130109.1 and WP_077132566.1) or (WP_077130109.1 and WP_077134024.1) | -
TSULDHpp2: Thiosulfate Dehydrogenase Demethylmenaquinol 8  periplasm | 2-Demethylmenaquinol 8 [cytosol] + 2 H+ [periplasm] + Thiosulfate [periplasm] → 2-Demethylmenaquinone 8 [cytosol] + 2 H+ [cytosol] + Hydrogen sulfide [periplasm] + Sulfite [periplasm] | several | - | - | -

Genes: WP_077131546.1, WP_077130672.1, WP_077131275.1, WP_077130431.1, WP_077133191.1, WP_083732869.1, WP_077129611.1, WP_077133245.1, WP_077133246.1, WP_077129464.1, WP_077129310.1, WP_077129617.1, WP_077130109.1, WP_077130761.1, WP_077132020.1, WP_077132274.1, WP_077132566.1, WP_077132808.1, WP_077134024.1